Organism: Myceligenerans xiligouense. Proteins placed by automatic annotation (unreviewed entries).

Sub-pathway: (S)-dihydroorotate from bicarbonate
Step 1 of 3: carbamoyl-phosphate synthase (glutamine-hydrolyzing) (EC 6.3.5.5); glutaminase (EC 3.5.1.2). Genes: carA (EDD34_2258, A0A3N4YQ60)
  hydrogencarbonate + L-glutamine + 2 ATP + H2O = carbamoyl phosphate + L-glutamate + 2 ADP + phosphate + 2 H(+) [RHEA:18633]
  L-glutamine + H2O = L-glutamate + NH4(+) [RHEA:15889]
Step 1 of 3: carbamoyl-phosphate synthase (glutamine-hydrolyzing) (EC 6.3.5.5); carbamoyl-phosphate synthase (ammonia) (EC 6.3.4.16). Genes: carB (EDD34_2257, A0A3N4ZKY8)
  hydrogencarbonate + L-glutamine + 2 ATP + H2O = carbamoyl phosphate + L-glutamate + 2 ADP + phosphate + 2 H(+) [RHEA:18633]
  hydrogencarbonate + NH4(+) + 2 ATP = carbamoyl phosphate + 2 ADP + phosphate + 2 H(+) [RHEA:18029]
Step 2 of 3: aspartate carbamoyltransferase (EC 2.1.3.2). Genes: pyrB (EDD34_2261, A0A3N4YKJ3)
  carbamoyl phosphate + L-aspartate = N-carbamoyl-L-aspartate + phosphate + H(+) [RHEA:20013]
Step 3 of 3: dihydroorotase (EC 3.5.2.3). Genes: pyrC (EDD34_2260, A0A3N4Z725)
  (S)-dihydroorotate + H2O = N-carbamoyl-L-aspartate + H(+) [RHEA:24296]

Sub-pathway: orotate from (S)-dihydroorotate (quinone route)
Step 1 of 1: dihydroorotate dehydrogenase (quinone) (EC 1.3.5.2). Genes: pyrD (EDD34_1415, A0A3N4Z4F8)
  (S)-dihydroorotate + a quinone = orotate + a quinol [RHEA:30187]

Sub-pathway: UMP from orotate
Step 1 of 2: orotate phosphoribosyltransferase (EC 2.4.2.10). Genes: pyrE (EDD34_3931, A0A3N4YUV7)
  orotidine 5'-phosphate + diphosphate = orotate + 5-phospho-alpha-D-ribose 1-diphosphate [RHEA:10380]
Step 2 of 2: orotidine-5'-phosphate decarboxylase (EC 4.1.1.23). Genes: pyrF (EDD34_2256, A0A3N4YQK0)
  orotidine 5'-phosphate + H(+) = UMP + CO2 [RHEA:11596]

Pathway: UMP biosynthesis via de novo pathway (pyrimidine metabolism) in Myceligenerans xiligouense.
